Lipid metabolism > lipid trafficking > endoplasmic reticulum-plastid lipid transfer > phospholipid transverse translocation > ALA-ALIS flippase complex > regulatory component ALIS
Lonicera japonica, MapMan bin assignment (PLAZA 5.0)

Identifier: 5.8.2.1.1.2
Parent bin: Lipid metabolism > lipid trafficking > endoplasmic reticulum-plastid lipid transfer > phospholipid transverse translocation > ALA-ALIS flippase complex

Genes assigned to this bin (4):
- Lj2A10T41
- Lj2C321G7
- Lj2C511T3
- Lj4C251G3
